RNA processing > mRNA silencing > miRNA pathway > AGO1-regulatory protein (SQN)
Coffea canephora, MapMan bin assignment (PLAZA 5.0)

Identifier: 16.9.2.8
Parent bin: RNA processing > mRNA silencing > miRNA pathway

Genes assigned to this bin (2):
- Cc02_g18500
- Cc07_g05790
